Cell wall organisation > pectin > rhamnogalacturonan II > biosynthesis > 2-keto-3-deoxymanno-octulosonic acid (KDO) biosynthesis > CMP-KDO synthetase
Tripterygium wilfordii, MapMan bin assignment (PLAZA 5.0)

Identifier: 21.3.3.1.2.3
Parent bin: Cell wall organisation > pectin > rhamnogalacturonan II > biosynthesis > 2-keto-3-deoxymanno-octulosonic acid (KDO) biosynthesis

Genes assigned to this bin (2):
- TWI38G0676
- TWI38G0767
